Organism: Homo sapiens
Evidence: text mining, prediction, high-throughput screens or automatic expansion of pathway diagrams; not curated as such by hand

Text-mined or predicted regulation:
- MYC (Myc proto-oncogene protein) regulates transcription of [this gene product] [ENCODE-proximal, HTRIdb, RegNetwork, TRED, DoRothEA confidence D; PMID 18414489]
- ZNF263 (Zinc finger protein 263) regulates transcription of [this gene product] [PAZAR, DoRothEA confidence D; PMID 19887448]
- Transcription factors without a cited paper, each regulates transcription of [this gene product]: CTCF, EGR1, ESR1, FOXA1, GATA2, GATA3, HNF4A, MITF, RUNX1, STAT1, TFAP2C [PAZAR, DoRothEA confidence D]; E2F1 [ARACNe-GTEx, ENCODE-proximal, PAZAR, DoRothEA confidence D]; ETS1 [HOCOMOCO, PAZAR, DoRothEA confidence C]; GABPA, SIN3A [ENCODE-proximal]; NR2C2 [HOCOMOCO, ReMap, DoRothEA confidence C]; SREBF2, ZKSCAN1 [ReMap, DoRothEA confidence D]

Target: TRIP13
Identifier: Q15645
Protein name: Pachytene checkpoint protein 2 homolog